Organism: Mus musculus (translated from human by orthology)

Regulation collected from pathway and interaction resources:
Hif1a (Hypoxia-inducible factor 1-alpha) represses transcription of [this gene product] [SIGNOR; PMID 25961573]

Target: Tm9sf4
Identifier: Q8BH24
Protein name: Transmembrane 9 superfamily member 4